Path2Models BMID000000140718: Aflatoxin biosynthesis
Organism: Acidovorax citrulli (strain AAC00-1)
1 reaction and 5 genes.
The model assigns no subsystems; reactions are grouped by the KEGG pathway of their KEGG reaction, so a group may be only a fragment of its pathway. Arrows are two-way because the pipeline did not curate directions.

1. Acetyl-CoA:carbon-dioxide ligase (ADP-forming), EC 6.4.1.2
   H(+) + malonyl-CoA(5-) + ADP + phosphate <-> acetyl-CoA(4-) + ATP + bicarbonate  (intracellular)
   Genes: Aave_0857 or Aave_0858 or Aave_1213 or Aave_2322 or Aave_3510
   KEGG R00742